One subsystem of AGORA2 Staphylococcus epidermidis NIHLM039, a genome-scale metabolic model of Staphylococcus epidermidis NIHLM039, version 2.01: 23 reactions and 15 genes.

- 2 ATP + L-glutamine + H2O + Bicarbonate → 2 ADP + Carbamoyl phosphate + L-glutamate + 2 H+ + phosphate in the cytosol. Carbamoyl-Phosphate Synthase (Glutamine-Hydrolysing) (EC 6.3.5.5), encoded by 979209.3.962_1.peg or 979209.3.963_4.peg.
- L-aspartate + Carbamoyl phosphate → N-Carbamoyl-L-aspartate + H+ + phosphate in the cytosol. aspartate carbamoyltransferase (EC 2.1.3.2), encoded by 979209.3.965_5.peg.
- (S)-dihydroorotate + H2O ⇌ N-Carbamoyl-L-aspartate + H+ in the cytosol. Dihydroorotase (EC 3.5.2.3), encoded by 979209.3.964_6.peg.
- ATP + L-glutamine + H2O + UTP → ADP + CTP + L-glutamate + 2 H+ + phosphate in the cytosol. CTP Synthase (Glutamine) (EC 6.3.4.2), encoded by 979209.3.322_19.peg.
- (S)-dihydroorotate + Ubiquinone-8 → Orotate + Ubiquinol-8 in the cytosol. dihydoorotic acid dehydrogenase (quinone8) (EC 1.3.5.2), encoded by 979209.3.1901_7.peg.
- Orotate + 5-Phospho-alpha-D-ribose 1-diphosphate → Orotidine 5-phosphate + Diphosphate in the cytosol. Orotidine-5-phosphate pyrophosphate phosphoribosyltransferase (EC 2.4.2.10), encoded by 979209.3.960_13.peg.
- H+ + Orotidine 5-phosphate → CO2 + UMP in the cytosol. Orotidine-5-Phosphate Decarboxylase (EC 4.1.1.23), encoded by 979209.3.961_14.peg.
- (S)-dihydroorotate + Menaquinone 8 → Menaquinol 8 + Orotate in the cytosol. dihydroorotic acid (menaquinone-8) (EC 1.3.5.2), encoded by 979209.3.1901_7.peg.
- ATP + Uridine → ADP + H+ + UMP in the cytosol. Uridine Kinase (ATP:Uridine) (EC 2.7.1.213, 2.7.1.48), encoded by HMPREF9985_RS08845 or udk.
- Cytidine + dCTP → CMP + dCDP + H+ in the cytosol. cytidine kinase (dCTP:Cytidine) (EC 2.7.1.48), encoded by HMPREF9985_RS08845.
- Cytidine + dUTP → CMP + dUDP + H+ in the cytosol. cytidine kinase (dUTP:Cytidine) (EC 2.7.1.48), encoded by HMPREF9985_RS08845.
- Cytidine + dATP → CMP + dADP + H+ in the cytosol. cytidine kinase (dATP:Cytidine) (EC 2.7.1.48), encoded by HMPREF9985_RS08845.
- Cytidine + dGTP → CMP + dGDP + H+ in the cytosol. cytidine kinase (dGTP:Cytidine) (EC 2.7.1.48), encoded by HMPREF9985_RS08845.
- Cytidine + dTTP → CMP + dTDP + H+ in the cytosol. cytidine kinase (dTTP:Cytidine) (EC 2.7.1.48), encoded by HMPREF9985_RS08845.
- GTP + Uridine → GDP + H+ + UMP in the cytosol. uridine kinase (GTP:Uridine) (EC 2.7.1.48), encoded by HMPREF9985_RS08845 or udk.
- ITP(3-) + Uridine → H+ + IDP(3-) + UMP in the cytosol. uridine kinase (ITP:Uridine) (EC 2.7.1.48), encoded by HMPREF9985_RS08845 or udk.
- Uridine + UTP → H+ + UDP + UMP in the cytosol. uridine kinase (UTP:Uridine) (EC 2.7.1.48), encoded by HMPREF9985_RS08845.
- dCTP + Uridine → dCDP + H+ + UMP in the cytosol. uridine kinase (dCTP:Uridine) (EC 2.7.1.48), encoded by HMPREF9985_RS08845.
- dUTP + Uridine → dUDP + H+ + UMP in the cytosol. uridine kinase (dUTP:Uridine) (EC 2.7.1.48), encoded by HMPREF9985_RS08845.
- dATP + Uridine → dADP + H+ + UMP in the cytosol. uridine kinase (dATP:Uridine) (EC 2.7.1.48), encoded by HMPREF9985_RS08845.
- dGTP + Uridine → dGDP + H+ + UMP in the cytosol. uridine kinase (dGTP:Uridine) (EC 2.7.1.48), encoded by HMPREF9985_RS08845.
- dTTP + Uridine → dTDP + H+ + UMP in the cytosol. uridine kinase (dTTP:Uridine) (EC 2.7.1.48), encoded by HMPREF9985_RS08845.
- alpha-D-Ribose 5-phosphate + uracil ⇌ H2O + Pseudouridine 5-phosphate in the cytosol. yUMP synthetase (EC 4.2.1.70), encoded by (HMPREF9985_RS07215 and HMPREF9985_RS03885) or (unknown gene and HMPREF9985_RS06855 and unknown genes and HMPREF9985_RS09465 and HMPREF9985_RS08285).

Genes: 979209.3.965_5.peg, 979209.3.962_1.peg, 979209.3.963_4.peg, 979209.3.322_19.peg, 979209.3.1901_7.peg, 979209.3.964_6.peg, 979209.3.961_14.peg, 979209.3.960_13.peg, HMPREF9985_RS08845, udk, HMPREF9985_RS07215, HMPREF9985_RS03885, HMPREF9985_RS06855, HMPREF9985_RS09465, HMPREF9985_RS08285

Subsystem: Pyrimidine synthesis